Organism: Helianthus annuus

Inferred computationally, by protein orthology, from the curated rice pathway; names of forms and residue numbers follow that pathway's proteins.

Steps:

(1) Aspartate aminotransferase
Reaction: L-Glu + OA → L-Asp + 2OG
Location: cytosol
Enzyme or catalyst: aspartate transaminase, L-aspartate:2-oxoglutarate transaminase activity (EC 2.6.1.1)
Where:
  L-Glu = L-glutamate(1-)
  OA = oxaloacetate(2-)
  L-Asp = L-aspartate(1-)
  2OG = 2-oxoglutarate(2-)
  aspartate transaminase = any of Homologues of aspartate transaminase (LOC_OS02G14110), Homologues of aspartate transaminase (LOC_OS02G55420), LOC110893793, Homologues of aminotransferase (LOC_Os01g65090)
  Homologues of aspartate transaminase (LOC_OS02G14110) = any of LOC110921076, LOC110882526
  Homologues of aspartate transaminase (LOC_OS02G55420) = any of LOC110923256, LOC110898604
  Homologues of aminotransferase (LOC_Os01g65090) = any of LOC110911986, LOC110878774
Follows, from another pathway: Asparaginase
Leads on, in another pathway, to: Formation of L-Asn catalyzed by asparagine synthase

Members (7): LOC110878774, LOC110882526, LOC110893793, LOC110898604, LOC110911986, LOC110921076, LOC110923256

These steps make up the pathway: Aspartate biosynthesis I
Plant Reactome R-HAN-1119281; GO: L-aspartate biosynthetic process (GO:0006532)

Part of: Amino acid biosynthesis